Organism: Mus musculus (translated from human by orthology)

Regulation collected from pathway and interaction resources:
- [this gene product] ([this gene product]) activates [this gene product] [DOMINO, HINT, HPRD, IntAct, Lit-BM-17, SIGNOR; PMID 12805554, 11158310, 20102225, 23661758, 25609649]
- Hspa5 (Endoplasmic reticulum chaperone BiP) inhibits [this gene product] [KEGG, KEGG-MEDICUS, SIGNOR, SPIKE; PMID 31226023, 18624755]
- Mapk14 (Mitogen-activated protein kinase 14) activates [this gene product] [PhosphoSite, SIGNOR, Wang, iPTMnet; PMID 25135476]
- Pcsk7 (Proprotein convertase subtilisin/kexin type 7) activates [this gene product] [SIGNOR; PMID 12076252]
- Signalling regulators without a cited paper, each activates [this gene product]: Btk, Camk2a, Mapk11 [Wang]
- Signalling regulators without a cited paper, each inhibits [this gene product]: Nucb1 [Wang]; Vapb [KEGG]
- Ar (Androgen receptor) induces transcription of [this gene product] [DoRothEA-A, DoRothEA-reviews, HTRIdb, DoRothEA confidence A; PMID 17721441, 20610535]
- Esrrg (Estrogen-related receptor gamma) induces transcription of [this gene product] [ExTRI, NTNU.Curated; PMID 23716639]
- Runx2 (Runt-related transcription factor 2) induces transcription of [this gene product] [NTNU.Curated; PMID 22102412]
- Binding partners, no direction known: Cebpz [KEGG]; Creb1 [SPIKE; PMID 20936779]; Creb3l3 [HPRD, SPIKE; PMID 16469704, 17145710]; Nfyc [HINT, HPRD, Lit-BM-17, SPIKE; PMID 11158310, 20936779]; Srf [HPRD, Lit-BM-17; PMID 9271374]

Target: Atf6
Identifier: F6VAN0
Protein name: Cyclic AMP-dependent transcription factor ATF-6 alpha